Organism: Tarenaya hassleriana
Source: MapMan bin assignment (PLAZA 5.0)

Genes assigned to this bin (1):
- THA.LOC104812675

MapMan bin: Photosynthesis > photophosphorylation > chlororespiration > NADH dehydrogenase-like (NDH) complex > assembly and maintenance > assembly factor (CRR9)
Identifier: 1.1.8.1.6.10
Parent bin: Photosynthesis > photophosphorylation > chlororespiration > NADH dehydrogenase-like (NDH) complex > assembly and maintenance
